Organism: Actinokineospora terrae. Proteins placed by automatic annotation (unreviewed entries).

Member: glucose-1-phosphate adenylyltransferase (EC 2.7.7.27). Genes: glgC (SAMN04487818_114124, A0A1H9XDR0)
  alpha-D-glucose 1-phosphate + ATP + H(+) = ADP-alpha-D-glucose + diphosphate [RHEA:12120]
Member: maltokinase (EC 2.7.1.175). Genes: SAMN04487818_104313 (A0A1H9QJR3)
  D-maltose + ATP = alpha-maltose 1-phosphate + ADP + H(+) [RHEA:31915]
Other members. Genes: glgB (SAMN04487818_104315, A0A1H9QJW8)

Pathway: glycogen biosynthesis (glycan biosynthesis) in Actinokineospora terrae.
